AMP biosynthesis via salvage pathway in Proteiniborus ethanoligenes

Class: Purine metabolism. Proteins placed by automatic annotation (unreviewed entries).

Sub-pathway: AMP from ADP
Step 1 of 1: adenylate kinase (EC 2.7.4.3). Genes: adk (SAMN05660462_02644, A0A1H3S2C1)
  AMP + ATP = 2 ADP [RHEA:12973]

Sub-pathway: AMP from adenine
Step 1 of 1: adenine phosphoribosyltransferase (EC 2.4.2.7). Genes: apt (SAMN05660462_02061, A0A1H3QT23)
  AMP + diphosphate = 5-phospho-alpha-D-ribose 1-diphosphate + adenine [RHEA:16609]
